# ABC transporters - Mustela nigripes (black-footed ferret)
KEGG pathway mnp02010
Organism: Mustela nigripes (black-footed ferret) (Eukaryotes > Animals > Mammals > Carnivora)
The steps and any description are KEGG's general ones. This genome's genes are matched to them by orthology.
Class: Environmental Information Processing > Membrane transport

Genes:
  CFTR (132015768): cystic fibrosis transmembrane conductance regulator [K05031; EC 5.6.1.6]
  ABCC8 (132022294): ATP-binding cassette subfamily C (CFTR/MRP) member 8 [K05032]
  ABCC9 (132019571): ATP-binding cassette sub-family C member 9 isoform X1 [K05033]
  ABCA1 (132024543): ATP-binding cassette, subfamily A (ABC1), member 1 [K05641]
  ABCA2 (132024217): ATP-binding cassette, subfamily A (ABC1), member 2 [K05642]
  ABCA3 (132027008): phospholipid-transporting ATPase ABCA3 isoform X1 [K05643]
  ABCA4 (132001144): ATP-binding cassette, subfamily A (ABC1), member 4 [K05644]
  ABCA7 (132010692): ATP-binding cassette, subfamily A (ABC1), member 7 [K05645]
  ABCA12 (132012871): ATP-binding cassette, subfamily A (ABC1), member 12 [K05646]
  ABCA13 (132016365): ATP binding cassette, subfamily A (ABC1), member 13 [K05647]
  ABCA5 (132004183): ATP-binding cassette, subfamily A (ABC1), member 5 [K05648]
  132004138: ATP-binding cassette, subfamily A (ABC1), member 6 [K05649]
  ABCA8 (132004023): ATP-binding cassette, subfamily A (ABC1), member 8 [K05650]
  ABCA9 (132003119): ATP-binding cassette, subfamily A (ABC1), member 9 [K05651]
  TAP1 (132017858): antigen peptide transporter 1 [K05653; EC 7.4.2.14]
  TAP2 (132017855): antigen peptide transporter 2 isoform X1 [K05654; EC 7.4.2.14]
  ABCB8 (132015568): ATP-binding cassette, subfamily B (MDR/TAP), member 8 [K05655]
  ABCB9 (132023101): ATP-binding cassette, subfamily B (MDR/TAP), member 9 [K05656]
  ABCB10 (132016134): ATP-binding cassette, subfamily B (MDR/TAP), member 10 [K05657]
  ABCB1 (132015975): ATP-dependent translocase ABCB1 isoform X1 [K05658; EC 7.6.2.2]
  132015976: phosphatidylcholine translocator ABCB4 isoform X1 [K05659; EC 7.6.2.2]
  ABCB5 (132015029): ATP-binding cassette, subfamily B (MDR/TAP), member 5 [K05660]
  ABCB6 (132013567): ATP-binding cassette, subfamily B (MDR/TAP), member 6 [K05661]
  ABCB7 (132007862): ATP-binding cassette, subfamily B (MDR/TAP), member 7 [K05662]
  ABCB11 (132013810): bile salt export pump isoform X1 [K05664]
  ABCC1 (132026874): multidrug resistance-associated protein 1 [K05665; EC 7.6.2.3]
  ABCC2 (132016692): ATP-binding cassette sub-family C member 2 [K05666]
  ABCC3 (132003206): ATP-binding cassette sub-family C member 3 isoform X1 [K05667]
  ABCC5 (132011999): ATP-binding cassette, subfamily C (CFTR/MRP), member 5 [K05668]
  ABCC6 (132026873): ATP-binding cassette, subfamily C (CFTR/MRP), member 6 [K05669]
  132012308: ATP-binding cassette, subfamily C (CFTR/MRP), member 13 [K05670]
  ABCC11 (132004725): ATP-binding cassette, subfamily C (CFTR/MRP), member 11 [K05671]
  ABCC12 (132006150): ATP-binding cassette, subfamily C (CFTR/MRP), member 12 [K05672]
  ABCC4 (132002690): ATP-binding cassette sub-family C member 4 [K05673]
  ABCC10 (132018028): ATP-binding cassette, subfamily C (CFTR/MRP), member 10 [K05674]
  ABCD1 (132007560): ATP-binding cassette sub-family D member 1 [K05675; EC 7.6.2.4]
  ABCD2 (132019590): ATP-binding cassette sub-family D member 2 isoform X1 [K05676; EC 7.6.2.4]
  ABCD3 (132001151): ATP-binding cassette sub-family D member 3 [K05677; EC 7.6.2.4]
  ABCD4 (132000174): lysosomal cobalamin transporter ABCD4 isoform X1 [K05678; EC 7.6.2.8]
  ABCG1 (132012423): ATP-binding cassette, subfamily G (WHITE), member 1 [K05679]
  ABCG4 (132027019): ATP-binding cassette, subfamily G (WHITE), member 4 [K05680]
  ABCG2 (132001273): broad substrate specificity ATP-binding cassette transporter ABCG2 [K05681]
  132023514: LOW QUALITY PROTEIN: broad substrate specificity ATP-binding cassette transporter ABCG2-like [K05681]
  ABCG5 (132021598): ATP-binding cassette sub-family G member 5 isoform X1 [K05683]
  ABCG8 (132021600): ATP-binding cassette sub-family G member 8 [K05684]
  DEFB1 (132006599): beta-defensin 1 [K23125]
